RNA biosynthesis > organelle machinery > transcriptional regulation
Chenopodium quinoa, MapMan bin assignment (MapMan store resource 546)

Identifier: 15.6.2
Parent bin: RNA biosynthesis > organelle machinery
Child terms with annotated genes: RNA biosynthesis > organelle machinery > transcriptional regulation > basal transcription factor (Sigma) (10); RNA biosynthesis > organelle machinery > transcriptional regulation > transcription factor (mTERF) (73)

RNA biosynthesis > organelle machinery > transcriptional regulation > basal transcription factor (Sigma) (10):
aur62006149-ra, aur62009211-ra, aur62014506-ra, aur62019340-ra, aur62024839-ra, aur62032380-ra, aur62038029-ra, aur62040209-ra, aur62040456-ra, aur62041992-ra

RNA biosynthesis > organelle machinery > transcriptional regulation > transcription factor (mTERF) (73):
aur62000122-ra, aur62002686-ra, aur62004650-ra, aur62006007-ra, aur62006269-ra, aur62006392-ra, aur62006394-ra, aur62006398-ra, aur62006399-ra, aur62006400-ra, aur62006401-ra, aur62006402-ra, aur62006409-ra, aur62006410-ra, aur62006412-ra, aur62006413-ra, aur62006414-ra, aur62007047-ra, aur62008709-ra, aur62010216-ra, aur62011322-ra, aur62011331-ra, aur62012057-ra, aur62012663-ra, aur62013212-ra,
aur62013723-ra, aur62014295-ra, aur62014296-ra, aur62016730-ra, aur62016738-ra, aur62017060-ra, aur62018050-ra, aur62018586-ra, aur62018915-ra, aur62019303-ra, aur62019911-ra, aur62020832-ra, aur62021530-ra, aur62021991-ra, aur62022324-ra, aur62023431-ra, aur62023569-ra, aur62024319-ra, aur62024774-ra, aur62027731-ra, aur62029733-ra, aur62029734-ra, aur62029735-ra, aur62029736-ra, aur62029737-ra,
aur62029742-ra, aur62029744-ra, aur62029757-ra, aur62029758-ra, aur62029760-ra, aur62029761-ra, aur62029762-ra, aur62029775-ra, aur62030143-ra, aur62032445-ra, aur62032474-ra, aur62034384-ra, aur62035531-ra, aur62035620-ra, aur62037039-ra, aur62039653-ra, aur62040658-ra, aur62041195-ra, aur62041644-ra, aur62041650-ra, aur62043070-ra, aur62043406-ra, aur62044744-ra
